EMBL GEMs Acidiphilium angustum ATCC 35903: Methylglyoxal Metabolism
Organism: Acidiphilium angustum ATCC 35903
5 reactions and 7 genes.
The model file names no subsystems; reactions are grouped by the subsystem or pathway that their identifiers have in BiGG, VMH, KEGG or MetaCyc, so a group may be only a fragment of its pathway.

- H+ + D-Lactaldehyde + Nicotinamide adenine dinucleotide - reduced <=> (R)-Propane-1,2-diol + Nicotinamide adenine dinucleotide in the cytosol. Lacaldehyde reductase (R-propane-1,2-diol forming) (EC 1.1.1.77), encoded by WP_029312298.1.
- Dihydroxyacetone phosphate => Methylglyoxal + Phosphate in the cytosol. Methylglyoxal synthase (EC 4.2.3.3), spontaneous (no gene).
- H+ + Methylglyoxal + Nicotinamide adenine dinucleotide phosphate - reduced => Acetol + Nicotinamide adenine dinucleotide phosphate in the cytosol. Aldose reductase (methylglyoxal) (EC 1.1.1.-), encoded by WP_029310642.1 or WP_029312409.1 or WP_029312571.1 or WP_029313276.1.
- Reduced glutathione + Methylglyoxal => (R)-S-Lactoylglutathione in the cytosol. Lactoylglutathione lyase (EC 4.4.1.5), encoded by WP_029311363.1.
- H2O + (R)-S-Lactoylglutathione => Reduced glutathione + H+ + D-Lactate in the cytosol. Hydroxyacylglutathione hydrolase (EC 3.1.2.6), encoded by WP_029313728.1.